A KEGG organism pathway
Organism: Gekko japonicus (Schlegel's Japanese gecko) (Eukaryotes > Animals > Reptiles > Squamata)
Genes are placed on KEGG's reference pathway by orthology. The organism may not use every step.

Interactions and regulation (reference wiring, genes placed by orthology):
- Key: -> activation, -| inhibition, => induced expression, =| repressed expression, --- binding, -+- dissociation, ..> indirect effect, -/- lost interaction, ... state change.
- PAN2 --- PAN3
- PABPC4/PABPC1L/PABPC1 --- TOB1 group (TOB1, TOB2, BTG1, BTG4, 107115528 [TOB], 107121893 [TOB], 107124389 [TOB])
- PABPC4/PABPC1L/PABPC1 -> PAN3 (binding/association)
- PABPC4/PABPC1L/PABPC1 -> CNOT8/CNOT7

Genes:
- PFKL (107106684): phosphofructokinase, liver type [K00850; EC 2.7.1.11]
- PFKM (107118971): phosphofructokinase, muscle [K00850; EC 2.7.1.11]
- PFKP (107123964): phosphofructokinase, platelet [K00850; EC 2.7.1.11]
- PNPT1 (107123655): polyribonucleotide nucleotidyltransferase 1 [K00962; EC 2.7.7.8]
- PARN (107109308): poly(A)-specific ribonuclease [K01148; EC 3.1.13.4]
- PNLDC1 (107111944): PARN like, ribonuclease domain containing 1 [K01148; EC 3.1.13.4]
- ENO1 (107110275): enolase 1 [K01689; EC 4.2.1.11]
- ENO2 (107116799): enolase 2 [K01689; EC 4.2.1.11]
- ENO3 (107124431): enolase 3 [K01689; EC 4.2.1.11]
- TENT4B (107117173): poly(A) RNA polymerase D5, non-canonical [K03514; EC 2.7.7.19]
- TENT4A (107123750): poly(A) RNA polymerase D7, non-canonical [K03514; EC 2.7.7.19]
- EXOSC9 (107115398): exosome component 9 [K03678]
- EXOSC2 (107122769): exosome component 2 [K03679]
- EXOSC3 (107106376): exosome component 3 [K03681]
- HSPA9 (107106740): heat shock protein family A (Hsp70) member 9 [K04043]
- HSPD1 (107124752): heat shock protein family D (Hsp60) member 1 [K04077; EC 5.6.1.7]
- EXOSC1 (107114440): exosome component 1 [K07573]
- CNOT4 (107118904): CCR4-NOT transcription complex subunit 4 [K10643; EC 2.3.2.27]
- EXOSC4 (107115300): exosome component 4 [K11600]
- PAN2 (107126202): PAN2 poly(A) specific ribonuclease subunit [K12571; EC 3.1.13.4]
- PAN3 (107105449): PAN3 poly(A) specific ribonuclease subunit [K12572]
- CNOT3 (107113135): CCR4-NOT transcription complex subunit 3 [K12580]
- CNOT8 (107115379): CCR4-NOT transcription complex subunit 8 [K12581]
- CNOT7 (107116758): CCR4-NOT transcription complex subunit 7 [K12581]
- DCPS (107119892): decapping enzyme, scavenger [K12584; EC 3.6.1.59]
- DIS3 (107106601): DIS3 homolog, exosome endoribonuclease and 3'-5' exoribonuclease [K12585; EC 3.1.13.-]
- EXOSC8 (107125575): exosome component 8 [K12586]
- EXOSC6 (107121794): exosome component 6 [K12587]
- EXOSC7 (107114801): exosome component 7 [K12589]
- EXOSC5 (107119234): exosome component 5 [K12590]
- EXOSC10 (107108916): exosome component 10 [K12591; EC 3.1.13.-]
- MPHOSPH6 (107109830): M-phase phosphoprotein 6 [K12593]
- ZCCHC7 (107114855): zinc finger CCHC-type containing 7 [K12597]
- MTREX (107120509): Ski2 like RNA helicase 2 [K12598; EC 5.6.2.6]
- SKIC2 (107105479): Ski2 like RNA helicase [K12599; EC 5.6.2.6]
- SKIC3 (107124696): tetratricopeptide repeat domain 37 [K12600]
- SKIC8 (107121791): WD repeat domain 61 [K12602]
- CNOT6L (107118872): CCR4-NOT transcription complex subunit 6 like [K12603; EC 3.1.13.4]
- CNOT6 (107123713): CCR4-NOT transcription complex subunit 6 [K12603; EC 3.1.13.4]
- 107118551: CCR4-NOT transcription complex subunit 1 [K12604]
- 107125682: CCR4-NOT transcription complex subunit 1-like [K12604]
- CNOT2 (107105708): CCR4-NOT transcription complex subunit 2 [K12605]
- CNOT9 (107114630): CCR4-NOT transcription complex subunit 9 [K12606]
- CNOT10 (107116495): CCR4-NOT transcription complex subunit 10 [K12607]
- DCP1A (107125423): decapping mRNA 1A [K12610; EC 3.-.-.-]
- DCP1B (107120234): decapping mRNA 1B [K12611; EC 3.-.-.-]
- DCP2 (107116680): decapping mRNA 2 [K12613; EC 3.6.1.62]
- DDX6 (107124566): DEAD-box helicase 6 [K12614; EC 5.6.2.7]
- EDC3 (107114915): enhancer of mRNA decapping 3 [K12615]
- EDC4 (107112767): enhancer of mRNA decapping 4 [K12616]
- PATL1 (107117563): PAT1 homolog 1, processing body mRNA decay factor [K12617]
- XRN1 (107112361): 5'-3' exoribonuclease 1 [K12618; EC 3.1.13.-]
- XRN2 (107106120): 5'-3' exoribonuclease 2 [K12619; EC 3.1.13.-]
- LSM1 (107122031): LSM1 homolog, mRNA degradation associated [K12620]
- LSM2 (107108245): LSM2 homolog, U6 small nuclear RNA and mRNA degradation associated [K12621]
- LSM3 (107125915): LSM3 homolog, U6 small nuclear RNA and mRNA degradation associated [K12622]
- LSM5 (107105738): LSM5 homolog, U6 small nuclear RNA and mRNA degradation associated [K12624]
- LSM6 (107120274): LSM6 homolog, U6 small nuclear RNA and mRNA degradation associated [K12625]
- LSM7 (107118491): LSM7 homolog, U6 small nuclear RNA and mRNA degradation associated [K12626]
- LSM8 (107113914): LSM8 homolog, U6 small nuclear RNA associated [K12627]
- PABPC4 (107115972): poly(A) binding protein cytoplasmic 4 [K13126]
- PABPC1L (107116153): poly(A) binding protein cytoplasmic 1 like [K13126]
- PABPC1 (107124745): poly(A) binding protein cytoplasmic 1 [K13126]
- DHX36 (107120959): DEAH-box helicase 36 [K14442; EC 5.6.2.6]
- TOB1 (107110024): transducer of ERBB2, 1 [K14443]
- 107115528: protein BTG1-like [K14443]
- TOB2 (107117158): transducer of ERBB2, 2 [K14443]
- BTG1 (107118593): BTG anti-proliferation factor 1 [K14443]
- 107121893: protein BTG2-like [K14443]
- BTG4 (107122116): BTG anti-proliferation factor 4 [K14443]
- 107124389: protein BTG3-like [K14443]
- 107108063: U8 snoRNA-decapping enzyme-like [K16855; EC 3.6.1.62, 3.6.1.64]
- DIS3L (107121190): DIS3 like exosome 3'-5' exoribonuclease [K18681; EC 3.1.13.-]

This pathway is RNA degradation - Gekko japonicus (Schlegel's Japanese gecko).
KEGG pathway gja03018
Class: Genetic Information Processing > Folding, sorting and degradation

The correct processing, quality control and turnover of cellular RNA molecules are critical to many aspects in the expression of genetic information. In eukaryotes, two major pathways of mRNA decay exist and both pathways are initiated by poly(A) shortening of the mRNA. In the 5' to 3' pathway, this is followed by decapping which then permits the 5' to 3' exonucleolytic degradation of transcripts. In the 3' to 5' pathway, the exosome, a large multisubunit complex, plays a key role. The exosome exists in archaeal cells, too. In bacteria, endoribonuclease E, a key enzyme involved in RNA decay and processing, organizes a protein complex called degradosome. RNase E or R interacts with the phosphate-dependent exoribonuclease polynucleotide phosphorylase, DEAD-box helicases, and additional factors in the RNA-degrading complex.
